L-proline degradation into L-glutamate in Flavobacterium branchiophilum FL-15

Class: Amino-acid degradation. Proteins placed by automatic annotation (unreviewed entries).

Sub-pathway: L-glutamate from L-proline
Step 2 of 2: L-glutamate gamma-semialdehyde dehydrogenase (EC 1.2.1.88). Genes: pruA (FBFL15_0558, G2Z5F6)
  L-glutamate 5-semialdehyde + NAD(+) + H2O = L-glutamate + NADH + 2 H(+) [RHEA:30235]
